EMBL GEMs Syntrophaceticus schinkii Sp3: Vitamins and Cofactor Biosynthesis
Organism: Syntrophaceticus schinkii Sp3
7 reactions and 6 genes.
The model file names no subsystems; reactions are grouped by the subsystem or pathway that their identifiers have in BiGG, VMH, KEGG or MetaCyc, so a group may be only a fragment of its pathway.

1. Futalosine synthase (FUTS)
   Chorismate + H+ + IMP + Phosphoenolpyruvate → CO2 + 2 Phosphate + Pyruvate + Futalosine  (cytosol)
   Genes: WP_084711026.1

2. Futalosine hydrolase (FUTH), EC 3.2.2.26
   H2O + Futalosine → Hypoxanthine + De-hypoxanthine futalosine  (cytosol)

3. Dehypoxanthinylfutalosine cyclase (DHXFUTC)
   2 S-Adenosyl-L-methionine + 2 Flavodoxin reduced + De-hypoxanthine futalosine → 2 5'-Deoxyadenosine + 2 Flavodoxin semi oxidized + 2 L-Methionine + Cyclic de-hypoxanthine futalosine  (cytosol)
   Genes: WP_044665020.1 or WP_044665022.1

4. 1,4-dihydroxy-6-naphthoate synthase (DHNAS)
   Cyclic de-hypoxanthine futalosine → 1,4-Dihydroxy-2-naphthoate + D-Glyceraldehyde  (cytosol)

5. 2C-methyl-D-erythritol 2,4 cyclodiphosphate dehydratase (MECDPDH4)
   2-C-methyl-D-erythritol 2,4-cyclodiphosphate + H+ + Ferredoxin (reduced form 4:2) → 1-hydroxy-2-methyl-2-(E)-butenyl 4-diphosphate + H2O + Ferredoxin (oxidized form 4:2)  (cytosol)
   Genes: WP_044663728.1

6. 5,10-methylenetetrahydrofolate reductase (FADH2) (MTHFR), EC 1.7.99.5
   Flavin adenine dinucleotide reduced + H+ + 5,10-Methylenetetrahydrofolate → 5-Methyltetrahydrofolate + Flavin adenine dinucleotide oxidized  (cytosol)
   Genes: WP_084711150.1

7. Phosphopantothenate-cysteine ligase (PPNCL), EC 6.3.2.5
   D-4'-Phosphopantothenate + CTP + L-Cysteine → N-((R)-4-Phosphopantothenoyl)-L-cysteine + CDP + H+ + Phosphate  (cytosol)
   Genes: WP_044665350.1